Histidine metabolism - Coprothermobacter proteolyticus
KEGG pathway cpo00340
Organism: Coprothermobacter proteolyticus (Prokaryotes > Bacteria > Coprothermobacterota > Coprothermobacter)
The steps and any description are KEGG's general ones. This genome's genes are matched to them by orthology.
Class: Metabolism > Amino acid metabolism

## Histidine degradation, histidine => N-formiminoglutamate => glutamate (module M00045, complete in this genome)
1. L-Histidine => Urocanate. L-Histidine <=> Urocanate + Ammonia (R01168, EC 4.3.1.3). Catalysed by histidine ammonia-lyase: COPRO5265_0906.
2. Urocanate => 4-Imidazolone-5-propanoate. 4-Imidazolone-5-propanoate <=> Urocanate + H2O (R02914, EC 4.2.1.49). Catalysed by urocanate hydratase: COPRO5265_1037.
3. 4-Imidazolone-5-propanoate => N-Formimino-L-glutamate. 4-Imidazolone-5-propanoate + H2O <=> N-Formimino-L-glutamate (R02288, EC 3.5.2.7). Catalysed by imidazolonepropionase: COPRO5265_1035.
4. N-Formimino-L-glutamate => N-Formyl-L-glutamate. Reaction R02286. No gene is listed for this step.
5. N-Formyl-L-glutamate => L-Glutamate. Reaction R00525. No gene is listed for this step.
  Alternative to steps 4-5: N-Formimino-L-glutamate <=> L-Glutamate. 5-Formiminotetrahydrofolate + L-Glutamate <=> Tetrahydrofolate + N-Formimino-L-glutamate (R02287, EC 2.1.2.5). Catalysed by glutamate formiminotransferase / 5-formyltetrahydrofolate cyclo-ligase: COPRO5265_1036.

## Further reactions
  3-(Imidazol-4-yl)-2-oxopropyl phosphate <=> L-Histidinol phosphate. L-Histidinol phosphate + 2-Oxoglutarate <=> 3-(Imidazol-4-yl)-2-oxopropyl phosphate + L-Glutamate (R03243, EC 2.6.1.9). Catalysed by histidinol-phosphate aminotransferase: COPRO5265_0279.
  L-Histidinol phosphate => L-Histidinol. L-Histidinol phosphate + H2O <=> L-Histidinol + Orthophosphate (R03013, EC 3.1.3.15). Catalysed by histidinol-phosphatase (PHP family): COPRO5265_0239.

## Modules complete in this genome
  Histidine degradation, histidine => N-formiminoglutamate => glutamate (M00045)
